# Cobalamin transport and metabolism - Halobacterium hubeiense
KEGG pathway hhb04980
Organism: Halobacterium hubeiense (Prokaryotes > Archaea > Methanobacteriota > Halobacterium)
The steps and any description are KEGG's general ones. This genome's genes are matched to them by orthology.
Class: Organismal Systems > Digestive system

[Interactions and regulation (reference wiring, genes placed by orthology)]
- pduO activates Cob(II)alamin by binding.
- Cobamide coenzyme binds ygfD.

[Genes]
- pduO (Hhub_2888): ATP:cob(I)alamin adenosyltransferase [K00798; EC 2.5.1.17]
- ygfD (Hhub_1501): YgfD family GTPase [K07588; EC 3.6.5.-]
